Purine salvage in Yersinia pestis CO92

Genome GCF_000009065.1 (Gammaproteobacteria); 4 of 5 orthologous groups present.

- DeoD, Purine-nucleoside phosphorylase (COG0813; EC 2.4.2.1): YPO_RS03195 (WP_002209217.1, 239 aa)
  (1) a purine D-ribonucleoside + phosphate = a purine nucleobase + alpha-D-ribose 1-phosphate. (2) a purine 2'-deoxy-D-ribonucleoside + phosphate = a purine nucleobase + 2-deoxy-alpha-D-ribose 1-phosphate
- XapA, Purine nucleoside phosphorylase (COG0005; EC 2.4.2.1): YPO_RS06860 (WP_002214195.1, 287 aa)
  (1) a purine D-ribonucleoside + phosphate = a purine nucleobase + alpha-D-ribose 1-phosphate. (2) a purine 2'-deoxy-D-ribonucleoside + phosphate = a purine nucleobase + 2-deoxy-alpha-D-ribose 1-phosphate
- Apt, Adenine/guanine phosphoribosyltransferases (COG0503; EC 2.4.2.7): YPO_RS16555 (WP_002208606.1, 187 aa), YPO_RS17040 (WP_002208704.1, 152 aa), YPO_RS21210 (WP_002209578.1, 188 aa)
  AMP + diphosphate = 5-phospho-alpha-D-ribose 1-diphosphate + adenine
- HptA, Hypoxanthine-guanine phosphoribosyltransferase (COG0634; EC 2.4.2.8): YPO_RS18010 (WP_002209341.1, 181 aa)
  IMP + diphosphate = hypoxanthine + 5-phospho-alpha-D-ribose 1-diphosphate
Not found in this genome: Hpt1 (COG2236)
